Citric Acid Cycle in Spiribacter salinus M19 40
Subsystem of EMBL GEMs Spiribacter salinus M19 40, a genome-scale metabolic model of Spiribacter salinus M19 40. It holds 10 reactions and 11 genes.
The model file names no subsystems; reactions are grouped by the subsystem or pathway that their identifiers have in BiGG, VMH, KEGG or MetaCyc, so a group may be only a fragment of its pathway.

1. Oxoglutarate dehydrogenase (dihydrolipoamide S-succinyltransferase), EC 2.3.1.61
   CoA + S Succinyldihydrolipoamide → Succinyl-CoA + Dihydrolipoamide  (cytosol)
   Genes: WP_016352484.1

2. Succinyl-CoA synthetase (ADP-forming), EC 6.2.1.5
   ATP + CoA + Succinate ⇌ ADP + Phosphate + Succinyl-CoA  (cytosol)
   Genes: WP_016352788.1 and WP_016352789.1

3. Fumarase, EC 4.2.1.2
   Fumarate + H2O ⇌ L-Malate  (cytosol)
   Genes: WP_041389579.1

4. Malate dehydrogenase, EC 1.1.1.37
   L-Malate + NAD+ ⇌ H+ + NADH + Oxaloacetate  (cytosol)
   Genes: WP_016353869.1

5. Citrate synthase, EC 2.3.3.3
   Acetyl-CoA + H2O + Oxaloacetate → Citrate + CoA + H+  (cytosol)
   Genes: WP_016352688.1

6. Aconitase, EC 4.2.1.3
   Citrate ⇌ Isocitrate  (cytosol)
   Genes: WP_016353571.1

7. Aconitase (half-reaction B, Isocitrate hydro-lyase), EC 4.2.1.3
   Cis-Aconitate + H2O ⇌ Isocitrate  (cytosol)
   Genes: WP_016353571.1

8. Isocitrate dehydrogenase (NADP), EC 1.1.1.42
   Isocitrate + NADP+ ⇌ 2-Oxoglutarate + CO2 + NADPH  (cytosol)
   Genes: WP_016353161.1

9. 2-Oxogluterate dehydrogenase, EC 2.3.1.61
   2-Oxoglutarate + CoA + NAD+ → CO2 + NADH + Succinyl-CoA  (cytosol)
   Genes: (WP_016352449.1 and WP_016352483.1 and WP_016352484.1) or (WP_016352483.1 and WP_016352484.1 and WP_016352485.1)

10. Aconitase (half-reaction A, Citrate hydro-lyase), EC 4.2.1.3
   Citrate ⇌ Cis-Aconitate + H2O  (cytosol)
   Genes: WP_016353571.1

Genes: WP_016353571.1, WP_016352484.1, WP_016352449.1, WP_016352483.1, WP_016352485.1, WP_016352688.1, WP_041389579.1, WP_016353161.1, WP_016353869.1, WP_016352788.1, WP_016352789.1